Pectin degradation in Kribbella sindirgiensis

Class: Glycan metabolism. Proteins placed by automatic annotation (unreviewed entries).

Sub-pathway: 2-dehydro-3-deoxy-D-gluconate from pectin
Step 4 of 5: 5-dehydro-4-deoxy-D-glucuronate isomerase (EC 5.3.1.17). Genes: kduI (E0H50_20165, A0A4R0IMR5)
  5-dehydro-4-deoxy-D-glucuronate = 3-deoxy-D-glycero-2,5-hexodiulosonate [RHEA:23896]
